Archaeosine-tRNA biosynthesis in Halosimplex rubrum

Class: tRNA modification. Proteins placed by automatic annotation (unreviewed entries).

Member: tRNA-guanine(15) transglycosylase (EC 2.4.2.48). Genes: tgtA (HZS55_06675, A0A7D5NZQ4)
  guanosine(15) in tRNA + 7-cyano-7-carbaguanine = 7-cyano-7-carbaguanosine(15) in tRNA + guanine [RHEA:43164]
Other members. Genes: HZS55_07215 (A0A7D5T5N7)
